Organism: Burkholderia diffusa. Proteins placed by automatic annotation (unreviewed entries).

Sub-pathway: (R)-pantoate from 3-methyl-2-oxobutanoate
Step 1 of 2: 3-methyl-2-oxobutanoate hydroxymethyltransferase (EC 2.1.2.11). Genes: panB (BDI24065_05504, A0A6P2Q3I4)
  (6R)-5,10-methylene-5,6,7,8-tetrahydrofolate + 3-methyl-2-oxobutanoate + H2O = 2-dehydropantoate + (6S)-5,6,7,8-tetrahydrofolate [RHEA:11824]
Step 2 of 2: 2-dehydropantoate 2-reductase (EC 1.1.1.169). Genes: BDI24065_00022 (A0A6P2GKZ3), BDI24065_00629 (A0A6P2HGU8), BDI24065_04439 (A0A6P2NGJ2), BDI24065_05660 (A0A6P2Q5K7), BDI24065_05969 (A0A6P2QS87)
  (R)-pantoate + NADP(+) = 2-dehydropantoate + NADPH + H(+) [RHEA:16233]

Sub-pathway: beta-alanine from L-aspartate
Step 1 of 1: aspartate 1-decarboxylase (EC 4.1.1.11). Genes: panD (BDI24065_04741, A0A1B4BU79)
  L-aspartate + H(+) = beta-alanine + CO2 [RHEA:19497]

Sub-pathway: (R)-pantothenate from (R)-pantoate and beta-alanine
Step 1 of 1: pantoate--beta-alanine ligase (AMP-forming) (EC 6.3.2.1). Genes: panC (BDI24065_04742, A0A6P2NUF2)
  (R)-pantoate + beta-alanine + ATP = (R)-pantothenate + AMP + diphosphate + H(+) [RHEA:10912]

Pathway: (R)-pantothenate biosynthesis (cofactor biosynthesis) in Burkholderia diffusa.
